Organism: Donacobius atricapilla. Proteins placed by automatic annotation (unreviewed entries).

Sub-pathway: protein N(6)-(lipoyl)lysine from lipoate
Step 2 of 2: lipoyl amidotransferase (EC 2.3.1.200). Genes: Lipt1 (DONATR_R14152, A0A851JTX5)
  N(6)-[(R)-lipoyl]-L-lysyl-[glycine-cleavage complex H protein] + L-lysyl-[lipoyl-carrier protein] = L-lysyl-[glycine-cleavage complex H protein] + N(6)-[(R)-lipoyl]-L-lysyl-[lipoyl-carrier protein] [RHEA:16413]
  (R)-lipoyl-5'-AMP + L-lysyl-[lipoyl-carrier protein] = N(6)-[(R)-lipoyl]-L-lysyl-[lipoyl-carrier protein] + AMP + 2 H(+) [RHEA:20473]

Pathway: protein lipoylation via exogenous pathway (protein modification) in Donacobius atricapilla.
